AGORA2 Bifidobacterium longum subsp infantis BT1: Inositol phosphate metabolism
Organism: Bifidobacterium longum subsp infantis BT1
3 reactions and 1 gene.

1. Myo-Inositol 1-Phosphatase (MI1PP), EC 3.1.3.25
   Water + 1D-myo-inositol 1-phosphate(2-) -> myo-inositol + hydrogenphosphate  (cytosol)
   Genes: Bifidobacterium_longum_subsp_infantis_BT1__.RAST.CDS.224

2. Myo-Inositol 3-Phosphatase (MI3PP), EC 3.1.3.25
   Water + 1D-myo-inositol 3-phosphate(2-) -> myo-inositol + hydrogenphosphate  (cytosol)
   Genes: Bifidobacterium_longum_subsp_infantis_BT1__.RAST.CDS.224

3. Myo-Inositol 4-Phosphatase (MI4PP), EC 3.1.3.25
   Water + 1D-myo-inositol 4-phosphate(2-) -> myo-inositol + hydrogenphosphate  (cytosol)
   Genes: Bifidobacterium_longum_subsp_infantis_BT1__.RAST.CDS.224